Organism: Rattus norvegicus (translated from human by orthology)

Regulation collected from pathway and interaction resources:
A0A0G2JSI8 regulates transcription of [this gene product] [HTRIdb; PMID 20610535]
Binding partners, no direction known: Hdac1 [HINT, IntAct; PMID 23752268, 26496610, 33961781, 35271311]

Target: Pwwp2a
Identifier: A0A8I5ZT71